Glycolysis in Alteromonas australica

Class: Carbohydrate degradation. Proteins placed by automatic annotation (unreviewed entries).

Sub-pathway: D-glyceraldehyde 3-phosphate and glycerone phosphate from D-glucose
Step 2 of 4: glucose-6-phosphate isomerase (EC 5.3.1.9). Genes: pgi (EP13_14735, A0A075NYX3)
  alpha-D-glucose 6-phosphate = beta-D-fructose 6-phosphate [RHEA:11816]
Step 3 of 4: 6-phosphofructokinase (EC 2.7.1.11). Genes: EP13_09790 (A0A075P6N1)
  beta-D-fructose 6-phosphate + ATP = beta-D-fructose 1,6-bisphosphate + ADP + H(+) [RHEA:16109]

Sub-pathway: D-glyceraldehyde 3-phosphate from glycerone phosphate
Step 1 of 1: triose-phosphate isomerase (EC 5.3.1.1). Genes: tpiA (EP13_09210, A0A075NZ89)
  D-glyceraldehyde 3-phosphate = dihydroxyacetone phosphate [RHEA:18585]

Sub-pathway: pyruvate from D-glyceraldehyde 3-phosphate
Step 2 of 5: phosphoglycerate kinase (EC 2.7.2.3). Genes: pgk (EP13_04065, A0A075NWV1)
  (2R)-3-phosphoglycerate + ATP = (2R)-3-phospho-glyceroyl phosphate + ADP [RHEA:14801]
Step 3 of 5: phosphoglycerate mutase (2,3-diphosphoglycerate-dependent) (EC 5.4.2.11); phosphoglycerate mutase (2,3-diphosphoglycerate-independent) (EC 5.4.2.12). Genes: gpmA (EP13_01915, A0A075NVR7)
  (2R)-2-phosphoglycerate = (2R)-3-phosphoglycerate [RHEA:15901]
Step 4 of 5: phosphopyruvate hydratase (EC 4.2.1.11). Genes: eno (EP13_04500, A0A075NTS1)
  (2R)-2-phosphoglycerate = phosphoenolpyruvate + H2O [RHEA:10164]
Step 5 of 5: pyruvate kinase (EC 2.7.1.40). Genes: EP13_11515 (A0A075P075)
  pyruvate + ATP = phosphoenolpyruvate + ADP + H(+) [RHEA:18157]

Not placed at a step:
Other members. Genes: EP13_04070 (A0A075NTL6)
